# Photosynthesis > calvin cycle > ribulose-1,5-bisphosphat carboxylase/oxygenase (RuBisCo) activity > RuBisCo regulation

Organism: Ananas comosus
Source: MapMan bin assignment (PLAZA 5.0)

Photosynthesis > calvin cycle > ribulose-1,5-bisphosphat carboxylase/oxygenase (RuBisCo) activity > RuBisCo regulation > lysine N-methyltransferase (RbcMT) (1):
- Aco001081

Photosynthesis > calvin cycle > ribulose-1,5-bisphosphat carboxylase/oxygenase (RuBisCo) activity > RuBisCo regulation > ATP-dependent activase (RCA) (3):
Aco001430, Aco021598, LOC109727786

Photosynthesis > calvin cycle > ribulose-1,5-bisphosphat carboxylase/oxygenase (RuBisCo) activity > RuBisCo regulation > xylulose-1,5-bisphosphate phosphatase (CbbY) (1):
Aco003543

Photosynthesis > calvin cycle > ribulose-1,5-bisphosphat carboxylase/oxygenase (RuBisCo) activity > RuBisCo regulation > carboxy-D-arabinitol-1-phosphatase (CA1PP) (1):
Aco016692

Photosynthesis > calvin cycle > ribulose-1,5-bisphosphat carboxylase/oxygenase (RuBisCo) activity > RuBisCo regulation > rbcL-mRNA stability factor (MRL1) (1):
- Aco017731

Identifier: 1.2.1.3
Parent bin: Photosynthesis > calvin cycle > ribulose-1,5-bisphosphat carboxylase/oxygenase (RuBisCo) activity
Child terms with annotated genes: Photosynthesis > calvin cycle > ribulose-1,5-bisphosphat carboxylase/oxygenase (RuBisCo) activity > RuBisCo regulation > lysine N-methyltransferase (RbcMT) (1); Photosynthesis > calvin cycle > ribulose-1,5-bisphosphat carboxylase/oxygenase (RuBisCo) activity > RuBisCo regulation > ATP-dependent activase (RCA) (3); Photosynthesis > calvin cycle > ribulose-1,5-bisphosphat carboxylase/oxygenase (RuBisCo) activity > RuBisCo regulation > xylulose-1,5-bisphosphate phosphatase (CbbY) (1); Photosynthesis > calvin cycle > ribulose-1,5-bisphosphat carboxylase/oxygenase (RuBisCo) activity > RuBisCo regulation > carboxy-D-arabinitol-1-phosphatase (CA1PP) (1); Photosynthesis > calvin cycle > ribulose-1,5-bisphosphat carboxylase/oxygenase (RuBisCo) activity > RuBisCo regulation > rbcL-mRNA stability factor (MRL1) (1)
